Iron-sulfur cluster biosynthesis in Candidatus Methylopumilus planktonicus

Class: Cofactor biosynthesis. Proteins placed by automatic annotation (unreviewed entries).

Member: cysteine desulfurase (EC 2.8.1.7). Genes: iscS (BN1208_1004, A0A0D6EW05)
  (sulfur carrier)-H + L-cysteine = (sulfur carrier)-SH + L-alanine [RHEA:43892]
